Organism: Brassica rapa FPsc
Source: Brapa_FPscCyc table of 20180702 (computationally predicted pathway/genome database)

Reactions in order:
1. IMP + H2O + NAD+ <=> XMP + NADH + H+ (EC 1.1.1.205)
   enzyme: IMP dehydrogenase, encoded by Brara.F01132, Brara.G03668
2. XMP + H2O + L-glutamine + ATP => 2 H+ + L-glutamate + GMP + diphosphate + AMP (EC 6.3.5.2)
   enzyme: xanthosine-5'-phosphate:L-glutamine amido-ligase (AMP-forming), encoded by Brara.I01387
3. ATP + GMP <=> ADP + GDP (EC 2.7.4.8)
   enzyme: guanylate kinase, encoded by Brara.D00280, Brara.E03304, Brara.G01744, Brara.I03974
4. ATP + GDP => ADP + GTP (EC 2.7.4.6)
   enzyme: nucleoside-diphosphate kinase, encoded by Brara.I01865, Brara.H02470, Brara.H00040, Brara.C04116, Brara.B02743, Brara.A01532, Brara.A01394
   enzyme: GDP kinase, encoded by Brara.I00736, Brara.F02224
5. GDP + a reduced thioredoxin => dGDP + an oxidized thioredoxin + H2O (EC 1.17.4.1)
   no enzyme is linked to this step in the database
6. ATP + dGDP => ADP + dGTP (EC 2.7.4.6)
   enzyme: dGDP kinase, encoded by Brara.I01865, Brara.H00040
   enzyme: nucleoside-diphosphate kinase, encoded by Brara.I00736, Brara.H02470, Brara.F02224, Brara.C04116, Brara.B02743, Brara.A01532, Brara.A01394

Genes (16): Brara.F01132, Brara.G03668, Brara.I01387, Brara.D00280, Brara.E03304, Brara.G01744, Brara.I03974, Brara.I01865, Brara.I00736, Brara.H02470, Brara.H00040, Brara.F02224, Brara.C04116, Brara.B02743, Brara.A01532, Brara.A01394

Pathway name: superpathway of guanosine nucleotides de novo biosynthesis I

Identifier: PWY-7228
Pathway class: Purine Nucleotide De Novo Biosynthesis
Sub-pathways: guanosine deoxyribonucleotides de novo biosynthesis I; guanosine ribonucleotides de novo biosynthesis
Linked pathways: IMP -> Inosine-5'-phosphate Biosynthesis
Evidence in the reference record: computational
